Organism: Physcomitrium patens
Source: MapMan bin assignment (MapMan store resource 542)

Genes assigned to this bin (3):
- pp3c2_5960v3.1
- pp3c1_42450v3.1
- pp3c1_5780v3.1

MapMan bin: Phytohormone action > abscisic acid > perception and signalling > signal transducer (AIP2)
Identifier: 11.1.2.2
Parent bin: Phytohormone action > abscisic acid > perception and signalling
